A KEGG organism pathway
Organism: Acidianus sp. HS-5 (Prokaryotes > Archaea > Thermoproteota > Acidianus)
Derived from the reference map by orthology, which does not show that the pathway is active here.

## Reaction sequence 1 (genes listed for only part of it)
(1) Acetyl-CoA + Oxaloacetate <=> Citrate. Citrate + CoA <=> Acetyl-CoA + H2O + Oxaloacetate (R00351, EC 2.3.3.1, 2.3.3.5). Catalysed by citrate synthase: HS5_15950, HS5_05180, HS5_09260.
(2) Citrate <=> Isocitrate. Citrate <=> cis-Aconitate + H2O (R01325, EC 4.2.1.3). Catalysed by aconitate hydratase: HS5_23070. Then: Isocitrate <=> cis-Aconitate + H2O (R01900, EC 4.2.1.3). Catalysed by aconitate hydratase: HS5_23070. Alternatively: Citrate <=> Isocitrate (R01324, EC 4.2.1.3). Catalysed by aconitate hydratase: HS5_23070.
(3) Isocitrate => 2-Oxoglutarate. Isocitrate + NADP+ <=> Oxalosuccinate + NADPH + H+ (R01899, EC 1.1.1.42). Catalysed by isocitrate dehydrogenase: HS5_12550. Then: Oxalosuccinate <=> 2-Oxoglutarate + CO2 (R00268, EC 1.1.1.42). Catalysed by isocitrate dehydrogenase: HS5_12550. Alternatively: Isocitrate + NADP+ <=> 2-Oxoglutarate + CO2 + NADPH + H+ (R00267, EC 1.1.1.42). Catalysed by isocitrate dehydrogenase: HS5_12550.
(4) 2-Oxoglutarate + Enzyme N6-(lipoyl)lysine => [Dihydrolipoyllysine-residue succinyltransferase] S-succinyldihydrolipoyllysine. Reaction R00621 then R03316 or R01700. No gene is listed for this step.
(5) [Dihydrolipoyllysine-residue succinyltransferase] S-succinyldihydrolipoyllysine <=> Succinyl-CoA + Enzyme N6-(dihydrolipoyl)lysine. Reaction R02570. No gene is listed for this step.
(6) Enzyme N6-(dihydrolipoyl)lysine <=> Enzyme N6-(lipoyl)lysine. Enzyme N6-(dihydrolipoyl)lysine + NAD+ <=> Enzyme N6-(lipoyl)lysine + NADH + H+ (R07618, EC 1.8.1.4). Catalysed by dihydrolipoyl dehydrogenase: HS5_19060, HS5_25180, HS5_01310, HS5_13420.
Alternative to steps 4-5: 2-Oxoglutarate <=> Succinyl-CoA. 2 Reduced ferredoxin + Succinyl-CoA + CO2 + 2 H+ <=> 2 Oxidized ferredoxin + 2-Oxoglutarate + CoA (R01197, EC 1.2.7.11, 1.2.7.3). Catalysed by 2-oxoglutarate/2-oxoacid ferredoxin oxidoreductase subunit alpha: HS5_15880, HS5_13450; 2-oxoglutarate/2-oxoacid ferredoxin oxidoreductase subunit beta: HS5_15890, HS5_13440.
(7) Succinyl-CoA <=> Succinate. ATP + Succinate + CoA <=> ADP + Orthophosphate + Succinyl-CoA (R00405, EC 6.2.1.5). Catalysed by succinyl-CoA synthetase alpha subunit: HS5_00410; succinyl-CoA synthetase beta subunit: HS5_00400.
(8) Succinate <=> Fumarate. Quinone + Succinate <=> Hydroquinone + Fumarate (R02164, EC 1.3.5.1). Catalysed by succinate dehydrogenase flavoprotein subunit: HS5_09690; succinate dehydrogenase iron-sulfur subunit: HS5_09700, HS5_15270; succinate dehydrogenase cytochrome b subunit: HS5_09710, HS5_15280; succinate dehydrogenase membrane anchor subunit: HS5_15290; succinate dehydrogenase subunit D: HS5_09720.
(9) Fumarate <=> (S)-Malate. (S)-Malate <=> Fumarate + H2O (R01082, EC 4.2.1.2). Catalysed by fumarate hydratase, class II: HS5_22680.
(10) (S)-Malate <=> Oxaloacetate. (S)-Malate + NAD+ <=> Oxaloacetate + NADH + H+ (R00342, EC 1.1.1.37). Catalysed by malate dehydrogenase: HS5_15980.

## Further reactions
Pyruvate <=> Acetyl-CoA. 2 Reduced ferredoxin + Acetyl-CoA + CO2 + 2 H+ <=> 2 Oxidized ferredoxin + Pyruvate + CoA (R01196, EC 1.2.7.1, 1.2.7.11). Catalysed by pyruvate ferredoxin oxidoreductase alpha subunit: HS5_04920, HS5_07360; pyruvate ferredoxin oxidoreductase beta subunit: HS5_04910, HS5_07350; pyruvate ferredoxin oxidoreductase delta subunit: HS5_04930, HS5_07370; pyruvate ferredoxin oxidoreductase gamma subunit: HS5_04940, HS5_07380; 2-oxoglutarate/2-oxoacid ferredoxin oxidoreductase subunit alpha: HS5_15880, HS5_13450; 2-oxoglutarate/2-oxoacid ferredoxin oxidoreductase subunit beta: HS5_15890, HS5_13440.

The pathway described above: Citrate cycle (TCA cycle) - Acidianus sp. HS-5
KEGG pathway acih00020
Class: Metabolism > Carbohydrate metabolism

## Modules complete in this genome
Citrate cycle, first carbon oxidation, oxaloacetate => 2-oxoglutarate (M00010)
Citrate cycle, second carbon oxidation, 2-oxoglutarate => oxaloacetate (M00011)
Citrate cycle (TCA cycle, Krebs cycle) (M00009)
Pyruvate oxidation, pyruvate => acetyl-CoA (M00307)
Methylcitrate cycle (M00982)
